Glutathione metabolism in Apostasia shenzhenica

Class: Sulfur metabolism. Proteins placed by automatic annotation (unreviewed entries).

Member: gamma-glutamyltransferase (EC 2.3.2.2); glutathione gamma-glutamate hydrolase (EC 3.4.19.13). Genes: GGT3 (AXF42_Ash014887, A0A2I0ALG1)
  an N-terminal (5-L-glutamyl)-[peptide] + an alpha-amino acid = 5-L-glutamyl amino acid + an N-terminal L-alpha-aminoacyl-[peptide] [RHEA:23904]
  an S-substituted glutathione + H2O = an S-substituted L-cysteinylglycine + L-glutamate [RHEA:59468]
  glutathione + H2O = L-cysteinylglycine + L-glutamate [RHEA:28807]
